Putrescine biosynthesis via agmatine pathway in Klebsiella indica

Class: Amine and polyamine biosynthesis. Proteins placed by automatic annotation (unreviewed entries).

Sub-pathway: putrescine from agmatine
Step 1 of 1: agmatinase (EC 3.5.3.11). Genes: speB (FE839_10675, A0A5R9LIS0)
  agmatine + H2O = urea + putrescine [RHEA:13929]
